Tyrosine metabolism in Turicibacter sanguinis ERR1022463
Subsystem of AGORA2 Turicibacter sanguinis ERR1022463, a genome-scale metabolic model of Turicibacter sanguinis ERR1022463, version 2.01. It holds 3 reactions and 4 genes.

- NAD+ + Prephenate => 3-(4-hydroxyphenyl)pyruvate + CO2 + NADH in the cytosol. prephenate dehydrogenase (EC 1.3.1.12), encoded by ERR1022463.contigs.RAST.CDS.1643.
- 2-Oxoglutarate + L-tyrosine <=> 3-(4-hydroxyphenyl)pyruvate + L-glutamate in the cytosol. Tyrosine Transaminase (EC 2.6.1.1, 2.6.1.5, 2.6.1.57, 2.6.1.9), encoded by ERR1022463.contigs.RAST.CDS.2067 or ERR1022463.contigs.RAST.CDS.1752 or ERR1022463.contigs.RAST.CDS.1391.
- NADP+ + Prephenate => 3-(4-hydroxyphenyl)pyruvate + CO2 + NADPH in the cytosol. PrephenateNADP+ oxidoreductase(decarboxylating) (EC 1.3.1.13), encoded by ERR1022463.contigs.RAST.CDS.1643.